Folate biosynthesis in unclassified Clostridiales Family XIII. Incertae Sedis (metagenomic species pangenome msp_0776)
Subsystem of Gut microbiome atlas model msp_0776, a genome-scale metabolic model of unclassified Clostridiales Family XIII. Incertae Sedis (metagenomic species pangenome msp_0776). It holds 4 reactions.
The model file names no subsystems; reactions are grouped by the subsystem or pathway that their identifiers have in BiGG, VMH, KEGG or MetaCyc, so a group may be only a fragment of its pathway.

1. Tetrahydrofolate:L-glutamate gamma-ligase (ADP-forming), EC 6.3.2.17
   ATP + L-Glutamate + Tetrahydrofolate -> ADP + Phosphate + H+ + THF-L-glutamate  (cytosol)

2. 7,8-dihydropteroate:L-glutamate ligase (ADP-forming), EC 6.3.2.12, 6.3.2.17
   ATP + L-Glutamate + Dihydropteroate -> ADP + Phosphate + H+ + Dihydrofolate  (cytosol)

3. 2-Amino-4-hydroxy-6-(erythro-1,2,3-trihydroxypropyl), EC 4.2.3.12
   7,8-Dihydroneopterin 3'-triphosphate <-> H+ + Triphosphate + 6-Pyruvoyltetrahydropterin  (cytosol)

4. 2-Amino-4-hydroxy-6-(erythro-1,2,3-trihydroxypropyl), EC 3.1.3.1
   3 H2O + 7,8-Dihydroneopterin 3'-triphosphate -> 3 Phosphate + 3 H+ + Dihydroneopterin  (cytosol)